Butanoate metabolism - Populus trichocarpa (black cottonwood)
KEGG pathway pop00650
Organism: Populus trichocarpa (black cottonwood) (Eukaryotes > Plants > Eudicots > Willow family)
Projected from a reference pathway through KEGG orthologs, so not all of it need apply to this organism.
Class: Metabolism > Carbohydrate metabolism

GABA (gamma-Aminobutyrate) shunt (module M00027, complete in this genome):
1) L-Glutamate => 4-Aminobutanoate. L-Glutamate <=> 4-Aminobutanoate + CO2 (R00261, EC 4.1.1.15). Catalysed by glutamate decarboxylase: 18106489, 7457832, 7459087, 7468337, 7485189, 7494518.
2) 4-Aminobutanoate <=> Succinate semialdehyde. 4-Aminobutanoate + Pyruvate <=> Succinate semialdehyde + L-Alanine (R10178, EC 2.6.1.96). Catalysed by 4-aminobutyrate---pyruvate transaminase: 7455851, 7495636.
3) Succinate semialdehyde => Succinate. Succinate semialdehyde + NAD+ + H2O <=> Succinate + NADH + H+ (R00713, EC 1.2.1.24). Catalysed by succinate-semialdehyde dehydrogenase, mitochondrial: 7481606.

Ketone body biosynthesis, acetyl-CoA => acetoacetate/3-hydroxybutyrate/acetone (module M00088, partly present):
1) Acetyl-CoA <=> Acetoacetyl-CoA. 2 Acetyl-CoA <=> CoA + Acetoacetyl-CoA (R00238, EC 2.3.1.9). Catalysed by acetyl-CoA C-acetyltransferase: 7458471, 7469336.
2) Acetoacetyl-CoA + Acetyl-CoA => (S)-3-Hydroxy-3-methylglutaryl-CoA. (S)-3-Hydroxy-3-methylglutaryl-CoA + CoA <=> Acetyl-CoA + H2O + Acetoacetyl-CoA (R01978, EC 2.3.3.10). Catalysed by hydroxymethylglutaryl-CoA synthase: 7478083, 7479248.
3) (S)-3-Hydroxy-3-methylglutaryl-CoA => Acetoacetate + Acetyl-CoA. (S)-3-Hydroxy-3-methylglutaryl-CoA <=> Acetyl-CoA + Acetoacetate (R01360, EC 4.1.3.4). Catalysed by hydroxymethylglutaryl-CoA lyase: 7454876, 7495691.
4) Acetoacetate <=> (R)-3-Hydroxybutanoate. Reaction R01361. No gene is listed for this step.
5) From the product of step 3: Acetoacetate => Acetone. Reaction R01366. No gene is listed for this step.

Further reactions:
* Pyruvate => (S)-2-Acetolactate. (S)-2-Acetolactate + CO2 <=> 2 Pyruvate (R00226, EC 2.2.1.6). Catalysed by acetolactate synthase I/II/III large subunit: 7454722, 7484477; acetolactate synthase I/III small subunit: 7459934, 7462122, 7464592.
* Butanoic acid => Butanoyl-CoA. ATP + Butanoic acid + CoA <=> AMP + Diphosphate + Butanoyl-CoA (R01176, EC 6.2.1.2). Catalysed by acetate/butyrate---CoA ligase: 7471118.
* Crotonoyl-CoA <=> (S)-3-Hydroxybutanoyl-CoA. (S)-3-Hydroxybutanoyl-CoA <=> Crotonoyl-CoA + H2O (R03026, EC 4.2.1.17). Catalysed by enoyl-CoA hydratase: 7485829, 7485897.
* (S)-3-Hydroxybutanoyl-CoA <=> Acetoacetyl-CoA. (S)-3-Hydroxybutanoyl-CoA + NADP+ <=> Acetoacetyl-CoA + NADPH + H+ (R01976, EC 1.1.1.157). Catalysed by 3-hydroxybutyryl-CoA dehydrogenase: 18095567.
* 2-Oxoglutarate => 2-Hydroxyglutarate. 2-Hydroxyglutarate + FAD <=> 2-Oxoglutarate + FADH2 (R03534, EC 1.1.99.2). Catalysed by 2-hydroxyglutarate dehydrogenase: 7495656.
* 4-Hydroxybutanoic acid <=> Succinate semialdehyde. 4-Hydroxybutanoic acid + NADP+ <=> Succinate semialdehyde + H+ + NADPH (R09281, EC 1.1.1.-). Catalysed by glyoxylate/succinic semialdehyde reductase: 112327026, 7469356.

Modules complete in this genome:
* GABA (gamma-Aminobutyrate) shunt (M00027)
